Porphyrin metabolism - Flagellimonas ulvae
KEGG pathway fue00860
Organism: Flagellimonas ulvae (Prokaryotes > Bacteria > Bacteroidota > Flagellimonas)
Genes are placed on KEGG's reference pathway by orthology. The organism may not use every step.
Only part of this genome's gene assignments is listed here.
Class: Metabolism > Metabolism of cofactors and vitamins

Reactions:
* L-Glutamyl-tRNA(Glu) => (S)-4-Amino-5-oxopentanoate. L-Glutamyl-tRNA(Glu) + NADPH + H+ <=> (S)-4-Amino-5-oxopentanoate + tRNA(Glu) + NADP+ (R04109, EC 1.2.1.70). Catalysed by glutamyl-tRNA reductase: hemA (ACOKFD_13155).
* 5-Aminolevulinate => Porphobilinogen. 2 5-Aminolevulinate <=> Porphobilinogen + 2 H2O (R00036, EC 4.2.1.24). Catalysed by porphobilinogen synthase: hemB (ACOKFD_13120).
* Uroporphyrinogen III => Coproporphyrinogen III. Uroporphyrinogen III <=> Coproporphyrinogen III + 4 CO2 (R03197, EC 4.1.1.37). Catalysed by uroporphyrinogen decarboxylase: hemE (ACOKFD_13140).
* Coproporphyrinogen III => Protoporphyrinogen IX. Coproporphyrinogen III + Oxygen <=> Protoporphyrinogen IX + 2 CO2 + 2 H2O (R03220, EC 1.3.3.3). Catalysed by coproporphyrinogen III oxidase: hemF (ACOKFD_13130).
* Uroporphyrinogen I => Coproporphyrinogen I. Uroporphyrinogen I <=> Coproporphyrinogen I + 4 CO2 (R04972, EC 4.1.1.37). Catalysed by uroporphyrinogen decarboxylase: hemE.
